Pathway: Nicotinate and nicotinamide metabolism - Pristimantibacillus lignocellulolyticus
KEGG pathway plig00760
Organism: Pristimantibacillus lignocellulolyticus (Prokaryotes > Bacteria > Bacilli > Pristimantibacillus)
Projected from a reference pathway through KEGG orthologs, so not all of it need apply to this organism.
Class: Metabolism > Metabolism of cofactors and vitamins

## NAD biosynthesis, aspartate => quinolinate => NAD (module M00115, complete in this genome)
(1) L-Aspartate => Iminoaspartate. L-Aspartate + Oxygen <=> Iminoaspartate + Hydrogen peroxide (R00481, EC 1.4.3.16). Catalysed by L-aspartate oxidase: nadB (NAG76_07130).
(2) Iminoaspartate => Quinolinate. Quinolinate + 2 H2O + Orthophosphate <=> Iminoaspartate + Glycerone phosphate (R04292, EC 2.5.1.72). Catalysed by quinolinate synthase: nadA (NAG76_07125).
(3) Quinolinate => Nicotinate D-ribonucleotide. Nicotinate D-ribonucleotide + Diphosphate + CO2 <=> Quinolinate + 5-Phospho-alpha-D-ribose 1-diphosphate (R03348, EC 2.4.2.19). Catalysed by nicotinate-nucleotide pyrophosphorylase (carboxylating): nadC (NAG76_07135).
(4) Nicotinate D-ribonucleotide <=> Deamino-NAD+. ATP + Nicotinate D-ribonucleotide <=> Diphosphate + Deamino-NAD+ (R03005, EC 2.7.7.18). Catalysed by nicotinate-nucleotide adenylyltransferase: nadD (NAG76_14565), nadD (NAG76_17835).
(5) Deamino-NAD+ => NAD+. ATP + Deamino-NAD+ + Ammonia <=> AMP + Diphosphate + NAD+ (R00189, EC 6.3.1.5). Catalysed by NAD+ synthase: nadE (NAG76_01110), nadE (NAG76_17830).

## Further reactions
  Nicotinate D-ribonucleotide <=> Nicotinate. Nicotinate D-ribonucleotide + Diphosphate + ADP + Orthophosphate <=> Nicotinate + 5-Phospho-alpha-D-ribose 1-diphosphate + ATP + H2O + H+ (R01724, EC 6.3.4.21). Catalysed by nicotinate phosphoribosyltransferase: NAG76_15450, NAG76_17840.
  Nicotinate D-ribonucleoside <=> Nicotinate. Nicotinate D-ribonucleoside + Orthophosphate <=> Nicotinate + alpha-D-Ribose 1-phosphate + H+ (R02295, EC 2.4.2.1). Catalysed by purine-nucleoside phosphorylase: NAG76_20535; purine-nucleoside phosphorylase: deoD (NAG76_10110), deoD (NAG76_10975).
  Nicotinamide D-ribonucleotide <=> NAD+. ATP + Nicotinamide D-ribonucleotide <=> Diphosphate + NAD+ (R00137, EC 2.7.7.18). Catalysed by nicotinate-nucleotide adenylyltransferase: nadD.
  NAD+ => NADP+. ATP + NAD+ <=> ADP + NADP+ (R00104, EC 2.7.1.23). Catalysed by NAD+ kinase: NAG76_12785.
  NAD+ => Nicotinamide. NAD+ + Histone N6-acetyl-L-lysine + H2O <=> Nicotinamide + Histone-L-lysine + O-Acetyl-ADP-ribose + H+ (R10633, EC 2.3.1.286). Catalysed by NAD-dependent protein deacetylase/lipoamidase: NAG76_09150.
  NAD+ => Nicotinamide. NAD+ + Protein N6-acetyl-L-lysine + H2O <=> Nicotinamide + Protein lysine + O-Acetyl-ADP-ribose + H+ (R10634, EC 2.3.1.286). Catalysed by NAD-dependent protein deacetylase/lipoamidase: NAG76_09150.
  Nicotinamide-beta-riboside <=> Nicotinamide. Nicotinamide-beta-riboside + Orthophosphate <=> Nicotinamide + alpha-D-Ribose 1-phosphate (R02294, EC 2.4.2.1). Catalysed by purine-nucleoside phosphorylase: NAG76_20535; purine-nucleoside phosphorylase: deoD.

## Modules complete in this genome
  NAD biosynthesis, aspartate => quinolinate => NAD (M00115)
